L-lysine biosynthesis via DAP pathway in Sulfitobacter undariae

Class: Amino-acid biosynthesis. Proteins placed by automatic annotation (unreviewed entries).

Sub-pathway: (S)-tetrahydrodipicolinate from L-aspartate
Step 1 of 4: aspartate kinase (EC 2.7.2.4). Genes: GGR95_000532 (A0A7W6GZS9)
  L-aspartate + ATP = 4-phospho-L-aspartate + ADP [RHEA:23776]
Step 2 of 4: aspartate-semialdehyde dehydrogenase (EC 1.2.1.11). Genes: asd (GGR95_001951, A0A7W6GZV5)
  L-aspartate 4-semialdehyde + phosphate + NADP(+) = 4-phospho-L-aspartate + NADPH + H(+) [RHEA:24284]
Step 3 of 4: 4-hydroxy-tetrahydrodipicolinate synthase (EC 4.3.3.7). Genes: dapA (GGR95_000132, A0A7W6E0K3)
  L-aspartate 4-semialdehyde + pyruvate = (2S,4S)-4-hydroxy-2,3,4,5-tetrahydrodipicolinate + H2O + H(+) [RHEA:34171]
Step 4 of 4: 4-hydroxy-tetrahydrodipicolinate reductase (EC 1.17.1.8). Genes: dapB (GGR95_002019, A0A7W6E537)
  (S)-2,3,4,5-tetrahydrodipicolinate + NADP(+) + H2O = (2S,4S)-4-hydroxy-2,3,4,5-tetrahydrodipicolinate + NADPH + H(+) [RHEA:35331]
  (S)-2,3,4,5-tetrahydrodipicolinate + NAD(+) + H2O = (2S,4S)-4-hydroxy-2,3,4,5-tetrahydrodipicolinate + NADH + H(+) [RHEA:35323]

Sub-pathway: LL-2,6-diaminopimelate from (S)-tetrahydrodipicolinate (succinylase route)
Step 1 of 3: 2,3,4,5-tetrahydropyridine-2,6-dicarboxylate N-succinyltransferase (EC 2.3.1.117). Genes: dapD (GGR95_001815, A0A7W6H1W5)
  (S)-2,3,4,5-tetrahydrodipicolinate + succinyl-CoA + H2O = (S)-2-succinylamino-6-oxoheptanedioate + CoA [RHEA:17325]
Step 3 of 3: succinyl-diaminopimelate desuccinylase (EC 3.5.1.18). Genes: dapE (GGR95_001819, A0A7W6E3P8)
  N-succinyl-(2S,6S)-2,6-diaminopimelate + H2O = (2S,6S)-2,6-diaminopimelate + succinate [RHEA:22608]

Sub-pathway: DL-2,6-diaminopimelate from LL-2,6-diaminopimelate
Step 1 of 1: diaminopimelate epimerase (EC 5.1.1.7). Genes: dapF (GGR95_001658, A0A7W6E7B8)
  (2S,6S)-2,6-diaminopimelate = meso-2,6-diaminopimelate [RHEA:15393]

Sub-pathway: L-lysine from DL-2,6-diaminopimelate
Step 1 of 1: diaminopimelate decarboxylase (EC 4.1.1.20). Genes: lysA (GGR95_002660, A0A7W6EAE4)
  meso-2,6-diaminopimelate + H(+) = L-lysine + CO2 [RHEA:15101]
